Organism: Tarenaya hassleriana
Source: SpiderflowerCyc enzyme list, placed on PMN pathways by enzyme name (computationally predicted pathway/genome database)

Steps:
1. thiamine + ATP => H+ + thiamine diphosphate + AMP (EC 2.7.6.2)
   enzyme: thiamine pyrophosphokinase, encoded by LOC104825974, LOC104799742

Genes (2): LOC104825974, LOC104799742

Pathway name: thiamine salvage III

Identifier: PWY-6898
Synonyms: thiamin salvage III
Pathway class: Thiamine Diphosphate Salvage
Evidence in the reference record: computational
